FAD biosynthesis in Desulfotalea psychrophila LSv54

Class: Cofactor biosynthesis. Proteins placed by automatic annotation (unreviewed entries).

Sub-pathway: FAD from FMN
Step 1 of 1: FAD synthase (EC 2.7.7.2); riboflavin kinase (EC 2.7.1.26). Genes: DP1094 (Q6APA1)
  FMN + ATP + H(+) = FAD + diphosphate [RHEA:17237]
  riboflavin + ATP = FMN + ADP + H(+) [RHEA:14357]
